# Fluid shear stress and atherosclerosis - Equus asinus (ass)
KEGG pathway eai05418
Organism: Equus asinus (ass) (Eukaryotes > Animals > Mammals > Perissodactyla)
The steps and any description are KEGG's general ones. This genome's genes are matched to them by orthology.
Class: Human Diseases > Cardiovascular disease

[Interactions and regulation (reference wiring, genes placed by orthology)]
  Tetrahydrobiopterin is linked to NOS3 (relation type not given).
  NOS3 activates Nitric oxide.
  Heparan sulfate/Chondroitin sulfate/Hyaluronate binds GPC1 group (GPC1, SDC1, SDC2, SDC4).
  GPC1 group indirectly activates the complex of NOS3 + CAV1/CAV2/CAV3 + CALM1 group (CALM1, CALM2, CALML5, CALML3, CALM3, CALML6, CALML4) + HSP90AB1/HSP90AA1/HSP90B1.
  Calcium cation indirectly activates NOS3.
  KEAP1 dissociates from NFE2L2.
  NFE2L2 induces expression of HMOX1, GSTM4 group (GSTM4, GSTM3, MGST3, GSTO2, GSTO1, MGST2, GSTA4, MGST1, GSTP1, 106824241 [GST], 106824251 [GST], 106827032 [GST], 106827366 [GST], 106827367 [GST], 106845581 [GST], 106845585 [GST], 106845586 [GST], 106847117 [GST], 106847146 [GST], 123275597 [GST], 123287744 [GST], 123288362 [GST], 106833486 [GSTP]), NQO1, SQSTM1, TXN/TXN2, NOS3, NPPC, ASS1, THBD and PLAT.
  PECAM1 indirectly activates PIK3CA group (PIK3CA, PIK3CD, PIK3CB, PIK3R3, PIK3R2, PIK3R1).
  PIK3CA group indirectly activates AKT3/AKT1/AKT2 and ITGA2B/ITGAV/ITGB3.
  AKT3/AKT1/AKT2 activates NOS3 by phosphorylation.
  ITGA2B/ITGAV/ITGB3 activates SRC.
  SRC activates PTK2 by phosphorylation.
  PTK2 indirectly activates AKT3/AKT1/AKT2.
  PTK2 activates ARHGEF2.
  ARHGEF2 activates RHOA.
  RHOA activates ACTB/ACTG1/106842058 [ACTB_G1].
  The complex of CDH5 + KDR + CTNNB1 indirectly activates PRKAA1/PRKAA2 and PIK3CA group.
  MAP2K5 activates MAPK7 by phosphorylation.
  MAPK7 activates NFE2L2 by phosphorylation.
  MEF2A/MEF2C induces expression of KLF2.
  KLF2 induces expression of HMOX1, GSTM4 group, NQO1, SQSTM1, TXN/TXN2, NOS3, NPPC, ASS1, THBD and PLAT.
  KLF2 binds NFKB1/RELA.
  NFKB1/RELA induces expression of MMP2/MMP9, CTSL/LOC106844429, LOC106844630, VCAM1, ICAM1, SELE, TNF, IL1A group (IL1A, LOC106838557, LOC123286234, LOC123286693), IFNG, PDGFA/PDGFB, EDN1 and VEGFA.
  NFE2L2 indirectly activates DUSP1.
  DUSP1 inhibits MAPK8/MAPK10/MAPK9 and MAPK14 group (MAPK14, MAPK13, MAPK12, MAPK11) by phosphorylation.
  MAPK14 group activates FOS/JUN by phosphorylation.
  FOS/JUN induces expression of MMP2/MMP9, CTSL/LOC106844429, LOC106844630, VCAM1, ICAM1, SELE, TNF, IL1A group, IFNG, PDGFA/PDGFB, EDN1 and VEGFA.
  MAPK8/MAPK10/MAPK9 activates FOS/JUN by phosphorylation.
  The complex of CDH5 + PECAM1 + KDR indirectly activates ITGAV/ITGB3.
  ITGAV/ITGB3 indirectly activates NFKB1/RELA.
  TNFRSF1A indirectly activates MAP3K7 and MAP3K5.
  MAP3K7 activates IKBKG/CHUK/IKBKB by phosphorylation.
  IKBKG/CHUK/IKBKB indirectly activates NFKB1/RELA.
  MAP3K5 activates MAP2K4/MAP2K7 and MAP2K4/MAP2K6 by phosphorylation.
  MAP2K4/MAP2K6 activates MAPK14 group by phosphorylation.
  MAP2K4/MAP2K7 activates MAPK8/MAPK10/MAPK9 by phosphorylation.
  IL1R1/IL1R2 indirectly activates MAP3K7 and MAP3K5.
  TP53 binds SUMO1 group (SUMO1, SUMO2, SUMO3, 106822989 [SUMO], 106845399 [SUMO], 106848371 [SUMO]).
  BMP4 activates BMPR2 group (BMPR2, ACVR2A, ACVR2B, ACVR1, BMPR1A, BMPR1B).
  BMPR2 group indirectly activates the complex of NOX1 + CYBA + NCF1 + NCF2 + RAC1/RAC2/RAC3.
  The complex of NOX1 + CYBA + NCF1 + NCF2 + RAC1/RAC2/RAC3 indirectly activates Superoxide.
  Peroxynitrite indirectly activates PRKCZ.
  PRKCZ inhibits MAPK7 by phosphorylation.
  PRKCZ binds PIAS4.
  The complex of PIAS4 + PRKCZ activates the complex of TP53 + SUMO1 group.
  TP53 indirectly inhibits BCL2.

[Genes]
  NQO1 (106842135): NAD(P)H dehydrogenase [quinone] 1 [K00355; EC 1.6.5.2]
  HMOX1 (106825719): heme oxygenase 1 [K00510; EC 1.14.14.18]
  106824241: glutathione S-transferase A2-like [K00799; EC 2.5.1.18]
  106824251: glutathione S-transferase A1-like [K00799; EC 2.5.1.18]
  106827032: glutathione S-transferase A1 [K00799; EC 2.5.1.18]
  GSTM4 (106827354): glutathione S-transferase Mu 1 isoform X1 [K00799; EC 2.5.1.18]
  106827366: glutathione S-transferase Mu 4 isoform X1 [K00799; EC 2.5.1.18]
  106827367: glutathione S-transferase Mu 1 isoform X1 [K00799; EC 2.5.1.18]
  GSTM3 (106827410): glutathione S-transferase Mu 3 isoform X1 [K00799; EC 2.5.1.18]
  MGST3 (106831129): microsomal glutathione S-transferase 3 [K00799; EC 2.5.1.18]
  GSTO2 (106833484): glutathione S-transferase omega-2 [K00799; EC 2.5.1.18]
  GSTO1 (106833499): glutathione S-transferase omega-1 [K00799; EC 2.5.1.18]
  MGST2 (106838858): microsomal glutathione S-transferase 2 isoform X2 [K00799; EC 2.5.1.18]
  106845581: glutathione S-transferase A4-like [K00799; EC 2.5.1.18]
  GSTA4 (106845583): glutathione S-transferase A4 [K00799; EC 2.5.1.18]
  106845585: glutathione S-transferase A2-like isoform X3 [K00799; EC 2.5.1.18]
  106845586: glutathione S-transferase A2-like isoform X1 [K00799; EC 2.5.1.18]
  MGST1 (106846960): microsomal glutathione S-transferase 1 [K00799; EC 2.5.1.18]
  106847117: glutathione S-transferase theta-1 isoform X1 [K00799; EC 2.5.1.18]
  106847146: glutathione S-transferase theta-4 [K00799; EC 2.5.1.18]
  123275597: glutathione S-transferase theta-3-like [K00799; EC 2.5.1.18]
  123287744: glutathione S-transferase A1-like [K00799; EC 2.5.1.18]
  123288362: glutathione S-transferase A1-like [K00799; EC 2.5.1.18]
  PIK3CA (106829313): phosphatidylinositol 4,5-bisphosphate 3-kinase catalytic subunit alpha isoform isoform X1 [K00922; EC 2.7.1.153]
  PIK3CD (106836695): phosphatidylinositol 4,5-bisphosphate 3-kinase catalytic subunit delta isoform isoform X1 [K00922; EC 2.7.1.153]
  PIK3CB (106838100): phosphatidylinositol 4,5-bisphosphate 3-kinase catalytic subunit beta isoform [K00922; EC 2.7.1.153]
  PLAT (106828955): tissue-type plasminogen activator [K01343; EC 3.4.21.68]
  CTSL (106828084): procathepsin L [K01365; EC 3.4.22.15]
  LOC106844429 (106844429): procathepsin L isoform X1 [K01365; EC 3.4.22.15]
  MMP2 (106822484): 72 kDa type IV collagenase [K01398; EC 3.4.24.24]
  MMP9 (106843045): matrix metalloproteinase-9 isoform X1 [K01403; EC 3.4.24.35]
  ASS1 (106845393): LOW QUALITY PROTEIN: argininosuccinate synthase [K01940; EC 6.3.4.5]
  CTNNB1 (106828390): catenin beta-1 [K02105]
  BCL2 (106832883): apoptosis regulator Bcl-2 [K02161]
  CALM1 (106825365): calmodulin-1 [K02183]
  CALM2 (106826025): calmodulin-2 [K02183]
  CALML5 (106833785): calmodulin-like protein 5 [K02183]
  CALML3 (106833786): calmodulin-like protein 3 [K02183]
  CALM3 (106845168): calmodulin-3 [K02183]
  CALML6 (106845190): LOW QUALITY PROTEIN: calmodulin-like protein 6 [K02183]
  CALML4 (106847177): calmodulin-like protein 4 isoform X2 [K02183]
  NFKB1 (106825951): nuclear factor NF-kappa-B p105 subunit isoform X1 [K02580]
  PIK3R3 (106822593): phosphoinositide-3-kinase regulatory subunit alpha/beta/delta [K02649]
  PIK3R2 (106824993): LOW QUALITY PROTEIN: phosphatidylinositol 3-kinase regulatory subunit beta [K02649]
  PIK3R1 (106840141): phosphatidylinositol 3-kinase regulatory subunit alpha isoform X2 [K02649]
  TNF (106825034): tumor necrosis factor isoform X1 [K03156]
  TNFRSF1A (106831483): tumor necrosis factor receptor superfamily member 1A [K03158]
  TXN (106826905): thioredoxin [K03671]
  TXN2 (106837566): thioredoxin [K03671]
  THBD (106841803): thrombomodulin [K03907]
  HSP90AB1 (106828754): heat shock protein HSP 90-beta [K04079]
  HSP90AA1 (106839639): heat shock protein HSP 90-alpha [K04079]
  PDGFA (106834748): platelet-derived growth factor subunit A isoform X3 [K04359]
  FOS (106827712): proto-oncogene c-Fos [K04379]
  IL1A (106838556): interleukin-1 alpha [K04383]
  IL1R1 (106839400): interleukin-1 receptor type 1 isoform X2 [K04386]
  IL1R2 (106839396): interleukin-1 receptor type 2 isoform X1 [K04387]
  RAC1 (106840518): ras-related C3 botulinum toxin substrate 1 isoform X1 [K04392]
  MAP3K5 (106837192): LOW QUALITY PROTEIN: mitogen-activated protein kinase kinase kinase 5 [K04426; EC 2.7.11.25]
  MAP3K7 (106847421): mitogen-activated protein kinase kinase kinase 7 isoform X1 [K04427; EC 2.7.11.25]
  MAP2K4 (106845730): dual specificity mitogen-activated protein kinase kinase 4 isoform X1 [K04430; EC 2.7.12.2]
  MAP2K7 (106844503): dual specificity mitogen-activated protein kinase kinase 7 isoform X1 [K04431; EC 2.7.12.2]
  MAP2K6 (106830236): dual specificity mitogen-activated protein kinase kinase 6 isoform X2 [K04433; EC 2.7.12.2]
  MAPK8 (106831384): mitogen-activated protein kinase 8 isoform X1 [K04440; EC 2.7.11.24]
  MAPK10 (106839421): mitogen-activated protein kinase 10 isoform X2 [K04440; EC 2.7.11.24]
  MAPK9 (106843729): mitogen-activated protein kinase 9 isoform X1 [K04440; EC 2.7.11.24]
  MAPK14 (106824547): mitogen-activated protein kinase 14 isoform X1 [K04441; EC 2.7.11.24]
  MAPK13 (106824582): mitogen-activated protein kinase 13 isoform X1 [K04441; EC 2.7.11.24]
  MAPK12 (106846005): mitogen-activated protein kinase 12 isoform X1 [K04441; EC 2.7.11.24]
  MAPK11 (106846006): mitogen-activated protein kinase 11 isoform X1 [K04441; EC 2.7.11.24]
  JUN (106833477): LOW QUALITY PROTEIN: transcription factor AP-1 [K04448]
  TP53 (106844218): cellular tumor antigen p53 [K04451]
  MEF2C (106841211): myocyte-specific enhancer factor 2C isoform X1 [K04454]
  AKT3 (106835457): RAC-gamma serine/threonine-protein kinase isoform X1 [K04456; EC 2.7.11.1]
  AKT1 (106839597): RAC-alpha serine/threonine-protein kinase [K04456; EC 2.7.11.1]
  AKT2 (106843289): RAC-beta serine/threonine-protein kinase [K04456; EC 2.7.11.1]
  MAP2K5 (106840611): dual specificity mitogen-activated protein kinase kinase 5 isoform X4 [K04463; EC 2.7.12.2]
  MAPK7 (106837912): mitogen-activated protein kinase 7 isoform X1 [K04464; EC 2.7.11.24]
  CHUK (106846705): inhibitor of nuclear factor kappa-B kinase subunit alpha isoform X1 [K04467; EC 2.7.11.10]
  RHOA (106830690): transforming protein RhoA [K04513]
  LOC106838557 (106838557): interleukin 1 beta [K04519]
  LOC123286234 (123286234): interleukin 1 beta [K04519]
  LOC123286693 (123286693): interleukin 1 beta [K04519]
  BMP4 (106846123): bone morphogenetic protein 4 [K04662]
  ACVR2A (106825091): activin receptor type-2A isoform X3 [K04670; EC 2.7.11.30]
  BMPR2 (106824062): bone morphogenetic protein receptor type-2 [K04671; EC 2.7.11.30]
  BMPR1A (106831366): bone morphogenetic protein receptor type-1A [K04673; EC 2.7.11.30]
  ACVR1 (106842688): activin receptor type-1 isoform X1 [K04675; EC 2.7.11.30]
  IFNG (106843591): interferon gamma [K04687]
  RELA (106833569): transcription factor p65 isoform X1 [K04735]
  TRPV4 (106848085): transient receptor potential cation channel subfamily V member 4 [K04973]
  KDR (106836923): LOW QUALITY PROTEIN: vascular endothelial growth factor receptor 2 [K05098; EC 2.7.10.1]
  VEGFA (106828747): vascular endothelial growth factor A isoform X1 [K05448]
  NFE2L2 (106826597): nuclear factor erythroid 2-related factor 2 isoform X1 [K05638]
  ACTB (106827323): actin, cytoplasmic 1 [K05692]
  106842058: actin, cytoplasmic 2-like [K05692]
  ACTG1 (106845778): actin, cytoplasmic 2 [K05692]
  SRC (106835088): proto-oncogene tyrosine-protein kinase Src [K05704; EC 2.7.10.2]
  PTK2 (106846305): focal adhesion kinase 1 isoform X1 [K05725; EC 2.7.10.2]
  SDC1 (106835580): syndecan-1 isoform X2 [K06257]
  CAV1 (106829272): caveolin-1 isoform X1 [K06278]
  PECAM1 (106835543): platelet endothelial cell adhesion molecule isoform X1 [K06471]
  ITGA2B (106836459): integrin alpha-IIb isoform X1 [K06476]
  ITGAV (106827445): integrin alpha-V [K06487]
  ICAM1 (106841519): intercellular adhesion molecule 1 [K06490]
  ITGB3 (106843793): integrin beta-3 [K06493]
  SELE (106833805): E-selectin isoform X1 [K06494]
  VCAM1 (106837775): vascular cell adhesion protein 1 isoform X1 [K06527]
  CDH5 (106839603): cadherin-5 [K06533]
  PRKAA1 (106824750): LOW QUALITY PROTEIN: 5'-AMP-activated protein kinase catalytic subunit alpha-1 [K07198; EC 2.7.11.31]
  PRKAA2 (106833475): 5'-AMP-activated protein kinase catalytic subunit alpha-2 isoform X1 [K07198; EC 2.7.11.31]
  IKBKB (106828957): inhibitor of nuclear factor kappa-B kinase subunit beta isoform X1 [K07209; EC 2.7.11.10]
  IKBKG (106828814): NF-kappa-B essential modulator isoform X1 [K07210]
  RAC2 (106837585): ras-related C3 botulinum toxin substrate 2 isoform X1 [K07860]
  RAC3 (106846070): ras-related C3 botulinum toxin substrate 3 isoform X1 [K07861]
  NOX1 (106842901): NADPH oxidase 1 [K08008]
  CYBA (106828257): cytochrome b-245, alpha polypeptide [K08009]
  NCF2 (106836994): neutrophil cytosol factor 2 [K08010]
  NCF1 (106840982): neutrophil cytosol factor 1 [K08011]
  GPC1 (106832209): glypican 1 [K08107]
  MEF2A (106839476): myocyte-specific enhancer factor 2A isoform X9 [K09260]
  HSP90B1 (106846786): endoplasmin [K09487]
  KEAP1 (106846624): kelch-like ECH-associated protein 1 [K10456]
  106822989: small ubiquitin-related modifier 1-like [K12160]
  SUMO1 (106824069): small ubiquitin-related modifier 1 isoform X2 [K12160]
  SUMO2 (106830294): small ubiquitin-related modifier 2 isoform X2 [K12160]
  SUMO3 (106842973): small ubiquitin-related modifier 3 [K12160]
  106845399: small ubiquitin-related modifier 2 [K12160]
  106848371: small ubiquitin-related modifier 2-like [K12160]
  NPPC (106844836): natriuretic peptide C [K12336]
  ARHGEF2 (106828479): Rho guanine nucleotide exchange factor 2 [K12791]
  CAV2 (106829266): caveolin-2 [K12958]
  CAV3 (106841765): caveolin-3 [K12959]
  NOS3 (106823361): nitric oxide synthase, endothelial isoform X2 [K13242; EC 1.14.13.39]
  BMPR1B (106826733): bone morphogenetic protein receptor type-1B isoform X1 [K13578; EC 2.7.11.30]
  ACVR2B (106842858): activin receptor type-2B isoform X1 [K13596; EC 2.7.11.30]
  SQSTM1 (106843726): sequestosome-1 isoform X1 [K14381]
  LOC106844630 (106844630): C-C motif chemokine 2 [K14624]
  PIAS4 (106832367): E3 SUMO-protein ligase PIAS4 [K16065; EC 2.3.2.27]
  SDC2 (106835423): syndecan-2 isoform X1 [K16336]
  SDC4 (106843018): syndecan 4 [K16338]
  EDN1 (106842476): endothelin-1 [K16366]
  PDGFB (106836855): platelet-derived growth factor subunit B isoform X1 [K17386]
  KLF2 (106846891): LOW QUALITY PROTEIN: Krueppel-like factor 2 [K17845]
  PRKCZ (106845213): protein kinase C zeta type isoform X1 [K18952; EC 2.7.11.13]
  DUSP1 (106837352): dual specificity protein phosphatase 1 [K21278; EC 3.1.3.16, 3.1.3.48]
  106833486: glutathione S-transferase P [K23790; EC 2.5.1.18]
  GSTP1 (106833487): glutathione S-transferase P-like [K23790; EC 2.5.1.18]
